# Cell cycle organisation > mitosis and meiosis > meiotic recombination > meiotic crossover > class II interference-insensitive crossover pathway > MUS81-dependent pathway > MUS81-EME1 Holliday junction cleavage heterodimer

Organism: Dioscorea dumetorum
Source: MapMan bin assignment (PLAZA 5.0)

Cell cycle organisation > mitosis and meiosis > meiotic recombination > meiotic crossover > class II interference-insensitive crossover pathway > MUS81-dependent pathway > MUS81-EME1 Holliday junction cleavage heterodimer > component MUS81 (1):
DDU256G0663

Cell cycle organisation > mitosis and meiosis > meiotic recombination > meiotic crossover > class II interference-insensitive crossover pathway > MUS81-dependent pathway > MUS81-EME1 Holliday junction cleavage heterodimer > component EME1 (1):
DDU242G0011

Identifier: 13.3.5.5.2.1.1
Parent bin: Cell cycle organisation > mitosis and meiosis > meiotic recombination > meiotic crossover > class II interference-insensitive crossover pathway > MUS81-dependent pathway
Child terms with annotated genes: Cell cycle organisation > mitosis and meiosis > meiotic recombination > meiotic crossover > class II interference-insensitive crossover pathway > MUS81-dependent pathway > MUS81-EME1 Holliday junction cleavage heterodimer > component MUS81 (1); Cell cycle organisation > mitosis and meiosis > meiotic recombination > meiotic crossover > class II interference-insensitive crossover pathway > MUS81-dependent pathway > MUS81-EME1 Holliday junction cleavage heterodimer > component EME1 (1)
